Fatty acid biosynthesis in Polaribacter sp. MED152
Subsystem of Path2Models BMID000000142142, a genome-scale metabolic model of Polaribacter sp. MED152. It holds 45 reactions and 18 genes.
The model assigns no subsystems; reactions are grouped by the KEGG pathway of their KEGG reaction, so a group may be only a fragment of its pathway. Arrows are two-way because the pipeline did not curate directions.

reaction | equation | compartment | EC | gene rule | PMID
MNXR1835_i: Hexadecanoyl-[acyl-carrier protein]:malonyl-CoA C-acyltransferase(decarboxylating, oxoacyl- and enoyl-reducing) | H(+) + NADH(2-) + trans-Hexadec-2-enoyl-[acp] <=> NAD(+) + palmitoyl-[acyl-carrier protein] | intracellular | 1.3.1.9, 2.3.1.86 | MED152_01255 or MED152_13264 | -
MNXR36453_i: R07762 | CO(2) + 3-Oxostearoyl-[acp] + holo-[acyl-carrier protein] <=> carboxyacetyl-[acyl-carrier protein] + palmitoyl-[acyl-carrier protein] | intracellular | 2.3.1.179, 2.3.1.199, 2.3.1.41 | MED152_08165 | -
MNXR60675_i: R08161 | 2 H2O + an oxidized electron acceptor + Hexadecenoyl-[acyl-carrier protein] <=> AH2 + dioxygen + palmitoyl-[acyl-carrier protein] | intracellular | 1.14.19.2 | MED152_09405 | -
MNXR59480_i: Acyl-[acyl-carrier-protein],hydrogen-donor:oxygen oxidoreductase | Oleoyl-[acyl-carrier protein] + 2 H2O + an oxidized electron acceptor <=> Octadecanoyl-[acyl-carrier protein] + AH2 + dioxygen | intracellular | 1.14.19.2 | MED152_09405 | -
MNXR1839_i: R07765 | H(+) + NADH(2-) + (2E)-Octadecenoyl-[acp] <=> Octadecanoyl-[acyl-carrier protein] + NAD(+) | intracellular | 1.3.1.93 | MED152_13264 or MED152_01255 | -
MNXR1831_i: Tetradecanoyl-[acyl-carrier protein]:malonyl-CoA C-acyltransferase(decarboxylating, oxoacyl- and enoyl-reducing) | H(+) + NADH(2-) + trans-Tetradec-2-enoyl-[acp] <=> myristoyl-[acyl-carrier protein] + NAD(+) | intracellular | 1.3.1.9, 2.3.1.86 | MED152_01255 or MED152_13264 | -
MNXR36129_i: Tetradecanoyl-[acyl-carrier protein]:malonyl-[acyl-carrier-protein] C-acyltransferase (decarboxylating) | CO(2) + 3-oxopalmitoyl-[acyl-carrier protein] + holo-[acyl-carrier protein] <=> carboxyacetyl-[acyl-carrier protein] + myristoyl-[acyl-carrier protein] | intracellular | 2.3.1.179, 2.3.1.180, 2.3.1.41, 2.3.1.85, 2.3.1.86 | MED152_08165 | -
MNXR36022_i: Acyl-[acyl-carrier-protein]:malonyl-[acyl-carrier-protein] C-acyltransferase (decarboxylating) | acetyl-[acyl-carrier protein] + carboxyacetyl-[acyl-carrier protein] <=> acetoacetyl-[acyl-carrier protein] + CO(2) + holo-[acyl-carrier protein] | intracellular | 2.3.1.179, 2.3.1.180, 2.3.1.41, 2.3.1.85, 2.3.1.86 | MED152_05540 or MED152_09225 or MED152_13054 or MED152_08165 | -
MNXR35617_i: acetyl-CoA:[acyl-carrier-protein] S-acetyltransferase | CoA + acetyl-[acyl-carrier protein] <=> acetyl-CoA(4-) + holo-[acyl-carrier protein] | intracellular | 2.3.1.179, 2.3.1.180, 2.3.1.38, 2.3.1.41, 2.3.1.85, 2.3.1.86 | MED152_05540 or MED152_09225 or MED152_13054 | -
MNXR54913_i: dodecanoyl-[acyl-carrier-protein]:malonyl-[acyl-carrier-protein] C-acyltransferase (decarboxylating) | CO(2) + 3-Oxotetradecanoyl-[acp] + holo-[acyl-carrier protein] <=> carboxyacetyl-[acyl-carrier protein] + a dodecanoyl-[acp] | intracellular | 2.3.1.179, 2.3.1.180, 2.3.1.41, 2.3.1.85, 2.3.1.86 | MED152_08165 | -
MNXR55308_i: Dodecanoyl-[acyl-carrier protein]:malonyl-CoA C-acyltransferase(decarboxylating, oxoacyl- and enoyl-reducing) | H(+) + NADH(2-) + trans-Dodec-2-enoyl-[acp] <=> a dodecanoyl-[acp] + NAD(+) | intracellular | 1.3.1.9, 2.3.1.86 | MED152_01255 or MED152_13264 | -
MNXR55309_i: Dodecanoyl-[acyl-carrier protein]: malonyl-CoA C-acyltransferase(decarboxylating, oxoacyl- and enoyl-reducing and thioester-hydrolysing) | H(+) + trans-Dodec-2-enoyl-[acp] + NADPH <=> NADP(+) + a dodecanoyl-[acp] | intracellular | 1.3.1.10, 2.3.1.85 | MED152_01255 or MED152_13264 | -
MNXR192_i: R07763 | H(+) + 3-Oxostearoyl-[acp] + NADPH <=> 3-Hydroxyoctadecanoyl-[acp] + NADP(+) | intracellular | 1.1.1.100 | MED152_02235 or MED152_09810 or MED152_12774 | -
MNXR148_i: R07764 | H2O + (2E)-Octadecenoyl-[acp] <=> 3-Hydroxyoctadecanoyl-[acp] | intracellular | 4.2.1.134 | MED152_08600 | -
MNXR190_i: (3R)-3-Hydroxypalmitoyl-[acyl-carrier-protein]:NADP+ oxidoreductase | H(+) + 3-oxopalmitoyl-[acyl-carrier protein] + NADPH <=> (3R)-3-Hydroxypalmitoyl-[acyl-carrier protein] + NADP(+) | intracellular | 1.1.1.100, 2.3.1.85, 2.3.1.86 | MED152_02235 or MED152_09810 or MED152_12774 | -
MNXR146_i: (3R)-3-Hydroxypalmitoyl-[acyl-carrier-protein] hydro-lyase | H2O + trans-Hexadec-2-enoyl-[acp] <=> (3R)-3-Hydroxypalmitoyl-[acyl-carrier protein] | intracellular | 2.3.1.85, 2.3.1.86, 4.2.1.59, 4.2.1.61 | MED152_02260 or MED152_08600 | -
MNXR188_i: (3R)-3-Hydroxytetradecanoyl-[acyl-carrier-protein]:NADP+ oxidoreductase | H(+) + 3-Oxotetradecanoyl-[acp] + NADPH <=> (3R)-3-Hydroxytetradecanoyl-[acyl-carrier protein] + NADP(+) | intracellular | 1.1.1.100, 2.3.1.85, 2.3.1.86 | MED152_02235 or MED152_09810 or MED152_12774 | -
MNXR144_i: (3R)-3-Hydroxypalmitoyl-[acyl-carrier-protein] hydro-lyase | H2O + trans-Tetradec-2-enoyl-[acp] <=> (3R)-3-Hydroxytetradecanoyl-[acyl-carrier protein] | intracellular | 2.3.1.85, 2.3.1.86, 4.2.1.59, 4.2.1.61 | MED152_02260 or MED152_08600 | -
MNXR186_i: (3R)-3-Hydroxydodecanoyl-[acyl-carrier-protein]:NADP+ oxidoreductase | H(+) + 3-Oxododecanoyl-[acp] + NADPH <=> (R)-3-Hydroxydodecanoyl-[acp] + NADP(+) | intracellular | 1.1.1.100, 2.3.1.85, 2.3.1.86 | MED152_02235 or MED152_09810 or MED152_12774 | -
MNXR142_i: (3R)-3-Hydroxybutanoyl-[acyl-carrier-protein] hydro-lyase | H2O + trans-Dodec-2-enoyl-[acp] <=> (R)-3-Hydroxydodecanoyl-[acp] | intracellular | 2.3.1.85, 2.3.1.86, 4.2.1.58, 4.2.1.59, 4.2.1.60, 4.2.1.61 | MED152_02260 or MED152_08600 | -
MNXR185_i: (3R)-3-Hydroxydecanoyl-[acyl-carrier-protein]:NADP+ oxidoreductase | H(+) + 3-Oxodecanoyl-[acp] + NADPH <=> (3R)-3-Hydroxydecanoyl-[acyl-carrier protein] + NADP(+) | intracellular | 1.1.1.100, 2.3.1.85, 2.3.1.86 | MED152_02235 or MED152_09810 or MED152_12774 | -
MNXR141_i: (3R)-3-Hydroxybutanoyl-[acyl-carrier-protein] hydro-lyase | H2O + trans-Dec-2-enoyl-[acp] <=> (3R)-3-Hydroxydecanoyl-[acyl-carrier protein] | intracellular | 2.3.1.85, 2.3.1.86, 4.2.1.58, 4.2.1.59, 4.2.1.60, 4.2.1.61 | MED152_02260 or MED152_08600 | -
MNXR196_i: (3R)-3-Hydroxyoctanoyl-[acyl-carrier-protein]:NADP+ oxidoreductase | H(+) + 3-Oxooctanoyl-[acp] + NADPH <=> (3R)-3-Hydroxyoctanoyl-[acyl-carrier protein] + NADP(+) | intracellular | 1.1.1.100, 2.3.1.85, 2.3.1.86 | MED152_02235 or MED152_09810 or MED152_12774 | -
MNXR152_i: (3R)-3-Hydroxybutanoyl-[acyl-carrier-protein] hydro-lyase | H2O + trans-Oct-2-enoyl-[acp] <=> (3R)-3-Hydroxyoctanoyl-[acyl-carrier protein] | intracellular | 2.3.1.85, 2.3.1.86, 4.2.1.58, 4.2.1.59, 4.2.1.61 | MED152_02260 or MED152_08600 | -
MNXR195_i: (3R)-3-Hydroxyhexanoyl-[acyl-carrier-protein]:NADP+ oxidoreductase | H(+) + 3-Oxohexanoyl-[acp] + NADPH <=> (R)-3-Hydroxyhexanoyl-[acp] + NADP(+) | intracellular | 1.1.1.100, 2.3.1.85, 2.3.1.86 | MED152_02235 or MED152_09810 or MED152_12774 | -
MNXR151_i: (3R)-3-Hydroxybutanoyl-[acyl-carrier-protein] hydro-lyase | H2O + trans-Hex-2-enoyl-[acp] <=> (R)-3-Hydroxyhexanoyl-[acp] | intracellular | 2.3.1.85, 2.3.1.86, 4.2.1.58, 4.2.1.59 | MED152_02260 or MED152_08600 | -
MNXR15709_i: (3R)-3-Hydroxybutanoyl-[acyl-carrier protein]:NADP+ oxidoreductase | H(+) + acetoacetyl-[acyl-carrier protein] + NADPH <=> NADP(+) + (3R)-3-Hydroxybutanoyl-[acyl-carrier protein] | intracellular | 1.1.1.100, 2.3.1.85, 2.3.1.86 | MED152_02235 or MED152_09810 or MED152_12774 | -
MNXR7646_i: (3R)-3-Hydroxybutanoyl-[acyl-carrier-protein] hydro-lyase | H2O + But-2-enoyl-[acyl-carrier protein] <=> (3R)-3-Hydroxybutanoyl-[acyl-carrier protein] | intracellular | 4.2.1.58, 4.2.1.59 | MED152_02260 or MED152_08600 | -
MNXR1836_i: Hexadecanoyl-[acyl-carrier protein:malonyl-CoA C-acyltransferase(decarboxylating, oxoacyl- and enoyl-reducing and thioester-hydrolysing) | H(+) + trans-Hexadec-2-enoyl-[acp] + NADPH <=> NADP(+) + palmitoyl-[acyl-carrier protein] | intracellular | 1.3.1.10, 2.3.1.85 | MED152_01255 or MED152_13264 | -
MNXR1832_i: Tetradecanoyl-[acyl-carrier protein]:malonyl-CoA C-acyltransferase(decarboxylating, oxoacyl- and enoyl-reducing and thioester-hydrolysing) | H(+) + trans-Tetradec-2-enoyl-[acp] + NADPH <=> NADP(+) + myristoyl-[acyl-carrier protein] | intracellular | 1.3.1.10, 2.3.1.85 | MED152_01255 or MED152_13264 | -
MNXR1826_i: Decanoyl-[acyl-carrier protein]:malonyl-CoA C-acyltransferase(decarboxylating, oxoacyl- and enoyl-reducing and thioester-hydrolysing) | H(+) + trans-Dec-2-enoyl-[acp] + NADPH <=> decanoyl-[acyl-carrier protein] + NADP(+) | intracellular | 1.3.1.10, 2.3.1.85 | MED152_01255 or MED152_13264 | -
MNXR1825_i: Decanoyl-[acyl-carrier protein]:malonyl-CoA C-acyltransferase(decarboxylating, oxoacyl- and enoyl-reducing) | H(+) + NADH(2-) + trans-Dec-2-enoyl-[acp] <=> decanoyl-[acyl-carrier protein] + NAD(+) | intracellular | 1.3.1.9, 2.3.1.86 | MED152_01255 or MED152_13264 | -
MNXR36128_i: Decanoyl-[acyl-carrier protein]:malonyl-[acyl-carrier-protein] C-acyltransferase (decarboxylating) | CO(2) + 3-Oxododecanoyl-[acp] + holo-[acyl-carrier protein] <=> decanoyl-[acyl-carrier protein] + carboxyacetyl-[acyl-carrier protein] | intracellular | 2.3.1.179, 2.3.1.180, 2.3.1.41, 2.3.1.85, 2.3.1.86 | MED152_08165 | -
MNXR36127_i: Octanoyl-[acyl-carrier protein]:malonyl-[acyl-carrier-protein] C-acyltransferase (decarboxylating) | CO(2) + 3-Oxodecanoyl-[acp] + holo-[acyl-carrier protein] <=> carboxyacetyl-[acyl-carrier protein] + octanoyl-[acyl-carrier protein] | intracellular | 2.3.1.179, 2.3.1.180, 2.3.1.41, 2.3.1.85, 2.3.1.86 | MED152_08165 | -
MNXR36126_i: hexanoyl-[acyl-carrier protein]:malonyl-[acyl-carrier-protein] C-acyltransferase (decarboxylating) | CO(2) + 3-Oxooctanoyl-[acp] + holo-[acyl-carrier protein] <=> carboxyacetyl-[acyl-carrier protein] + Hexanoyl-[acp] | intracellular | 2.3.1.179, 2.3.1.180, 2.3.1.41, 2.3.1.85, 2.3.1.86 | MED152_08165 | -
MNXR1845_i: Hexanoyl-[acyl-carrier protein]:malonyl-CoA C-acyltransferase(decarboxylating, oxoacyl- and enoyl-reducing) | H(+) + NADH(2-) + trans-Hex-2-enoyl-[acp] <=> Hexanoyl-[acp] + NAD(+) | intracellular | 1.3.1.9, 2.3.1.86 | MED152_01255 or MED152_13264 | -
MNXR1846_i: Hexanoyl-[acyl-carrier protein]:oxoacyl- and enoyl-reducing and thioester-hydrolysing) | H(+) + trans-Hex-2-enoyl-[acp] + NADPH <=> Hexanoyl-[acp] + NADP(+) | intracellular | 1.3.1.10, 2.3.1.85 | MED152_01255 or MED152_13264 | -
MNXR1848_i: Octanoyl-[acyl-carrier protein]:malonyl-CoA C-acyltransferase(decarboxylating, oxoacyl- and enoyl-reducing and thioester-hydrolysing) | H(+) + trans-Oct-2-enoyl-[acp] + NADPH <=> NADP(+) + octanoyl-[acyl-carrier protein] | intracellular | 1.3.1.10, 2.3.1.85 | MED152_01255 or MED152_13264 | -
MNXR1844_i: Butyryl-[acyl-carrier protein]:malonyl-CoA C-acyltransferase(decarboxylating, oxoacyl- and enoyl-reducing and thioester-hydrolysing) | H(+) + But-2-enoyl-[acyl-carrier protein] + NADPH <=> Butyryl-[acp] + NADP(+) | intracellular | 1.3.1.10 | MED152_01255 or MED152_13264 | -
MNXR1843_i: Butyryl-[acyl-carrier protein]:malonyl-CoA C-acyltransferase(decarboxylating, oxoacyl- and enoyl-reducing) | H(+) + NADH(2-) + But-2-enoyl-[acyl-carrier protein] <=> Butyryl-[acp] + NAD(+) | intracellular | 1.3.1.9, 2.3.1.86 | MED152_01255 or MED152_13264 | -
MNXR36125_i: butyryl-[acyl-carrier protein]:malonyl-[acyl-carrier-protein] C-acyltransferase (decarboxylating) | CO(2) + 3-Oxohexanoyl-[acp] + holo-[acyl-carrier protein] <=> carboxyacetyl-[acyl-carrier protein] + Butyryl-[acp] | intracellular | 2.3.1.179, 2.3.1.180, 2.3.1.41, 2.3.1.85, 2.3.1.86 | MED152_08165 | -
MNXR35619_i: Malonyl-CoA:[acyl-carrier-protein] S-malonyltransferase | CoA + carboxyacetyl-[acyl-carrier protein] <=> malonyl-CoA(5-) + holo-[acyl-carrier protein] | intracellular | 2.3.1.0, 2.3.1.39, 2.3.1.85, 2.3.1.86 | MED152_06810 | -
MNXR358_i: Acetyl-CoA:carbon-dioxide ligase (ADP-forming) | H(+) + malonyl-CoA(5-) + ADP + phosphate <=> acetyl-CoA(4-) + ATP + bicarbonate | intracellular | 6.4.1.2 | MED152_03425 or MED152_09230 or MED152_09235 or MED152_11114 | -
MNXR1847_i: Octanoyl-[acyl-carrier protein]:malonyl-CoA C-acyltransferase(decarboxylating, oxoacyl- and enoyl-reducing) | H(+) + NADH(2-) + trans-Oct-2-enoyl-[acp] <=> NAD(+) + octanoyl-[acyl-carrier protein] | intracellular | 1.3.1.9, 2.3.1.86 | MED152_01255 or MED152_13264 | -
MNXR2003_i: Palmitate:CoA ligase (AMP-forming) | diphosphate(3-) + AMP + palmitoyl-CoA <=> palmitate + CoA + ATP | intracellular | 6.2.1.12, 6.2.1.3 | MED152_00535 | -